L-homocysteine biosynthesis in Maribacter algarum (ex Zhang et al. 2020)

Class: Amino-acid biosynthesis. Proteins placed by automatic annotation (unreviewed entries).

Sub-pathway: L-homocysteine from S-adenosyl-L-homocysteine
Step 1 of 1: adenosylhomocysteinase (EC 3.13.2.1). Genes: ahcY (FEE95_07820, A0A5S3PWF0)
  S-adenosyl-L-homocysteine + H2O = L-homocysteine + adenosine [RHEA:21708]
